Transport in Mycobacterium sinense E1572
Subsystem of EMBL GEMs Mycobacterium sinense E1572, a genome-scale metabolic model of Mycobacterium sinense E1572. It holds 53 reactions and 37 genes.
The model file names no subsystems; reactions are grouped by the subsystem or pathway that their identifiers have in BiGG, VMH, KEGG or MetaCyc, so a group may be only a fragment of its pathway.

reaction | equation | compartment | EC | gene rule | PMID
2 Phosphoglycolate transport inout via proton symport | H+ [extracellular space] + 2-Phosphoglycolate [extracellular space] ⇌ 2-Phosphoglycolate [cytosol] + H+ [cytosol] | several | - | - | -
Acetoin transport via ABC system | ATP [cytosol] + H2O [cytosol] + R Acetoin [extracellular space] → ADP [cytosol] + H+ [cytosol] + Phosphate [cytosol] + R Acetoin [cytosol] | several | - | - | -
ACYSBMNt | Acetyl-cystine-bimane [cytosol] ⇌ Acetyl-cystine-bimane [extracellular space] | several | - | - | -
L asparagine reversible transport via proton symport | L-Asparagine [extracellular space] + H+ [extracellular space] ⇌ L-Asparagine [cytosol] + H+ [cytosol] | several | - | WP_064921018.1 | -
BMNt | Bimane [cytosol] ⇌ Bimane [extracellular space] | several | - | - | -
Cadmium transport out via ABC system | ATP [cytosol] + Cadmium [cytosol] + H2O [cytosol] → ADP [cytosol] + H+ [cytosol] + Phosphate [cytosol] + Cadmium [extracellular space] | several | 3.6.3.46 | WP_064922815.1 or WP_064922825.1 | -
Cadminum transport out via antiport | Cadmium [cytosol] + H+ [extracellular space] + Potassium [extracellular space] → H+ [cytosol] + Potassium [cytosol] + Cadmium [extracellular space] | several | - | WP_082952695.1 | -
Choline sulfate transport in via ABC system | ATP [cytosol] + H2O [cytosol] + Choline sulfate [extracellular space] → ADP [cytosol] + H+ [cytosol] + Phosphate [cytosol] + Choline sulfate [cytosol] | several | - | - | -
Chloride transport via proton antiport (2:1) (periplasm) | H+ [cytosol] + 2 Chloride [extracellular space] ⇌ 2 Chloride [cytosol] + H+ [extracellular space] | several | - | - | -
Cobalt (Co+2) transport via diffusion (extracellular to cytoplasm) | Co2+ [cytosol] ⇌ Co2+ [extracellular space] | several | - | WP_064923157.1 | -
Crotonobetaine transport in via ABC system | ATP [cytosol] + H2O [cytosol] + Crotonobetaine [extracellular space] → ADP [cytosol] + Crotonobetaine [cytosol] + H+ [cytosol] + Phosphate [cytosol] | several | - | - | -
Diacetyl transport out via proton antiport | H+ [extracellular space] + Diacetyl [cytosol] → H+ [cytosol] + Diacetyl [extracellular space] | several | - | - | -
Iron (II) transport via ABC system | ATP [cytosol] + H2O [cytosol] + Fe2+ [extracellular space] → ADP [cytosol] + Fe2+ [cytosol] + H+ [cytosol] + Phosphate [cytosol] | several | - | WP_064921260.1 or (WP_064922313.1 and WP_064922342.1) | -
Iron (III) transport via ABC system | ATP [cytosol] + H2O [cytosol] + Fe3+ [extracellular space] → ADP [cytosol] + Fe3+ [cytosol] + H+ [cytosol] + Phosphate [cytosol] | several | 3.6.3.30 | WP_064922313.1 and WP_064922342.1 | -
Folate transport via proton simport | H+ [extracellular space] + Folate [extracellular space] ⇌ H+ [cytosol] + Folate [cytosol] | several | - | - | -
D galactose transport in via proton symport | D-Galactose [extracellular space] + H+ [extracellular space] → D-Galactose [cytosol] + H+ [cytosol] | several | - | WP_064923257.1 | -
D-galacturonate transport via proton symport, reversible | D-Galacturonate [extracellular space] + H+ [extracellular space] ⇌ D-Galacturonate [cytosol] + H+ [cytosol] | several | - | WP_064922050.1 | -
D-glucose transport via ABC system | ATP [cytosol] + H2O [cytosol] + D-Glucose [extracellular space] → ADP [cytosol] + D-Glucose [cytosol] + H+ [cytosol] + Phosphate [cytosol] | several | 3.6.3.17 | WP_064923161.1 and WP_064923163.1 and WP_064923165.1 | -
D-glucuronate transport via proton symport, reversible | D-Glucuronate [extracellular space] + H+ [extracellular space] ⇌ D-Glucuronate [cytosol] + H+ [cytosol] | several | - | WP_064922050.1 | -
L-glutamine transport via ABC system | ATP [cytosol] + H2O [cytosol] + L-Glutamine [extracellular space] → ADP [cytosol] + L-Glutamine [cytosol] + H+ [cytosol] + Phosphate [cytosol] | several | 3.6.3.21 | - | -
Glycine betaine transport via proton symport, reversible | Glycine betaine [extracellular space] + H+ [extracellular space] ⇌ Glycine betaine [cytosol] + H+ [cytosol] | several | - | - | -
Hexanesulfonate transport via ABC system | ATP [cytosol] + H2O [cytosol] + Hexanesulfonate [extracellular space] → ADP [cytosol] + H+ [cytosol] + Phosphate [cytosol] + Hexanesulfonate [cytosol] | several | - | - | -
L histidine reversible transport via proton symport | H+ [extracellular space] + L-Histidine [extracellular space] ⇌ H+ [cytosol] + L-Histidine [cytosol] | several | - | WP_064922284.1 | -
Ydroxyphenylacetate transport in via proton symporter | H+ [extracellular space] + 4-Hydroxyphenylacetate [extracellular space] ⇌ H+ [cytosol] + 4-Hydroxyphenylacetate [cytosol] | several | - | WP_064919990.1 | -
Lactose transport via ABC system (import) | ATP [cytosol] + H2O [cytosol] + Lactose [extracellular space] → ADP [cytosol] + H+ [cytosol] + Lactose [cytosol] + Phosphate [cytosol] | several | - | WP_064922003.1 and WP_064922004.1 and WP_064922005.1 | -
L LACt3 | L-Lactate [cytosol] + H+ [extracellular space] → H+ [cytosol] + L-Lactate [extracellular space] | several | - | WP_064921052.1 | -
Maltose transport via ABC system | ATP [cytosol] + H2O [cytosol] + Maltose [extracellular space] → ADP [cytosol] + H+ [cytosol] + Maltose [cytosol] + Phosphate [cytosol] | several | 3.6.3.19 | WP_064923161.1 and WP_064923163.1 and WP_064923165.1 | -
MALTHPabc | ATP [cytosol] + H2O [cytosol] + Maltoheptaose [extracellular space] → ADP [cytosol] + H+ [cytosol] + Maltoheptaose [cytosol] + Phosphate [cytosol] | several | - | WP_064923161.1 and WP_064923163.1 and WP_064923165.1 | -
Maltotriose transport via ABC system | ATP [cytosol] + H2O [cytosol] + Maltotriose [extracellular space] → ADP [cytosol] + H+ [cytosol] + Maltotriose [cytosol] + Phosphate [cytosol] | several | 3.6.3 | - | -
Magnesium transport in/out via permease (no H+) | Magnesium [extracellular space] → Magnesium [cytosol] | several | - | WP_064923157.1 or WP_064923175.1 | -
Manganese transport in via proton symport | H+ [extracellular space] + Mn2+ [extracellular space] → H+ [cytosol] + Mn2+ [cytosol] | several | - | WP_064923779.1 | -
Nitrate transport in via nitrite antiport | Nitrite [cytosol] + Nitrate [extracellular space] → Nitrate [cytosol] + Nitrite [extracellular space] | several | - | WP_064923911.1 | -
O-antigen unit (O5) translocase | H+ [periplasm] + Undecaprenyl diphosphate galactose-rhamnose-mannose-abequose-acetyl [cytosol] → H+ [cytosol] + Undecaprenyl diphosphate galactose-rhamnose-mannose-abequose-acetyl [periplasm] | several | - | - | -
O-antigen unit (O5) translocase | Undecaprenyl diphosphate galactose-rhamnose-mannose-abequose-acetyl [periplasm] → Undecaprenyl diphosphate galactose-rhamnose-mannose-abequose-acetyl [extracellular space] | several | - | - | -
PACt2r | H+ [extracellular space] + Phenylacetic acid [extracellular space] ⇌ H+ [cytosol] + Phenylacetic acid [cytosol] | several | - | - | -
Pdima translocase | Phthiocerol dimycocerosate A (Mtb) [cytosol] → Phthiocerol dimycocerosate A (Mtb) [extracellular space] | several | - | WP_064921496.1 | -
Phosphate transport via ABC system | ATP [cytosol] + H2O [cytosol] + Phosphate [extracellular space] → ADP [cytosol] + H+ [cytosol] + 2 Phosphate [cytosol] | several | 3.6.3.27 | WP_064921457.1 or WP_064921738.1 or WP_082952747.1 | -
Ppdima translocase | Phenol phthiocerol dimycocerosate (Mtb) [cytosol] → Phenol phthiocerol dimycocerosate (Mtb) [extracellular space] | several | - | WP_064921496.1 | -
D-ribose transport via ABC system | ATP [cytosol] + H2O [cytosol] + D-Ribose [extracellular space] → ADP [cytosol] + H+ [cytosol] + Phosphate [cytosol] + D-Ribose [cytosol] | several | 3.6.3.17 | WP_064923161.1 and WP_064923163.1 and WP_064923165.1 | -
SKMt2 | H+ [extracellular space] + Shikimate [extracellular space] ⇌ H+ [cytosol] + Shikimate [cytosol] | several | - | WP_064922299.1 | -
Spermidine transport via ABC system | ATP [cytosol] + H2O [cytosol] + Spermidine [extracellular space] → ADP [cytosol] + H+ [cytosol] + Phosphate [cytosol] + Spermidine [cytosol] | several | 3.6.3.31 | - | -
Sulfur diffusion | Sulfur [extracellular space] ⇌ Sulfur [cytosol] | several | - | none (spontaneous) | -
Sulfate transport via ABC system | ATP [cytosol] + H2O [cytosol] + Sulfate [extracellular space] → ADP [cytosol] + H+ [cytosol] + Phosphate [cytosol] + Sulfate [cytosol] | several | 3.6.3.25 | WP_064922332.1 and WP_064922333.1 and WP_064922334.1 and WP_064922335.1 | -
Tartrate/succinate antiporter | Succinate [cytosol] + L-tartrate [extracellular space] ⇌ L-tartrate [cytosol] + Succinate [extracellular space] | several | - | WP_064919990.1 | -
Taurine transport via ABC system | ATP [cytosol] + H2O [cytosol] + Taurine [extracellular space] → ADP [cytosol] + H+ [cytosol] + Phosphate [cytosol] + Taurine [cytosol] | several | 3.6.3.36 | WP_064921315.1 and WP_064921316.1 and WP_064921317.1 | -
L threonine reversible transport via proton symport | H+ [extracellular space] + L-Threonine [extracellular space] ⇌ H+ [cytosol] + L-Threonine [cytosol] | several | - | WP_064920859.1 | -
Trehalose  transport via ABC system | ATP [cytosol] + H2O [cytosol] + Trehalose [extracellular space] → ADP [cytosol] + H+ [cytosol] + Phosphate [cytosol] + Trehalose [cytosol] | several | - | WP_064923161.1 and WP_064923163.1 and WP_064923165.1 | -
Thiosulfate transport via ABC system | ATP [cytosol] + H2O [cytosol] + Thiosulfate [extracellular space] → ADP [cytosol] + H+ [cytosol] + Phosphate [cytosol] + Thiosulfate [cytosol] | several | 3.6.3.25 | WP_064922332.1 and WP_064922333.1 and WP_064922334.1 and WP_064922335.1 | -
D-xylose transport via ABC system | ATP [cytosol] + H2O [cytosol] + D-Xylose [extracellular space] → ADP [cytosol] + H+ [cytosol] + Phosphate [cytosol] + D-Xylose [cytosol] | several | - | WP_064923161.1 and WP_064923163.1 and WP_064923165.1 | -
Copper transport via ABC system | ATP [cytosol] + H2O [cytosol] + Cu2+ [extracellular space] → ADP [cytosol] + Cu2+ [cytosol] + H+ [cytosol] + Phosphate [cytosol] | several | 3.6.3.4 | WP_064923044.1 | -
Copper export via ATPase | ATP [cytosol] + Cu2+ [cytosol] + H2O [cytosol] → ADP [cytosol] + H+ [cytosol] + Phosphate [cytosol] + Cu2+ [extracellular space] | several | 3.6.3.4 | WP_064923044.1 or WP_082952693.1 | -
Zinc transport out via antiport | Zinc [cytosol] + H+ [extracellular space] + Potassium [extracellular space] → H+ [cytosol] + Potassium [cytosol] + Zinc [extracellular space] | several | - | WP_082952695.1 | -
Zinc transport via ABC system | ATP [cytosol] + H2O [cytosol] + Zinc [extracellular space] → ADP [cytosol] + H+ [cytosol] + Phosphate [cytosol] + Zinc [cytosol] | several | 3.6.3.5 | - | -